Organism: Eragrostis curvula
Source: MapMan bin assignment (PLAZA 5.0)

Genes assigned to this bin (2):
- EJB05_39890
- EJB05_39910

MapMan bin: Protein homeostasis > ubiquitin-proteasome system > ubiquitin-fold protein deconjugation > ubiquitin deconjugation > UBP deubiquitinase activities > deubiquitinase (UBP22)
Identifier: 19.2.3.1.1.7
Parent bin: Protein homeostasis > ubiquitin-proteasome system > ubiquitin-fold protein deconjugation > ubiquitin deconjugation > UBP deubiquitinase activities
